# MT-CO1
Organism: Homo sapiens
Evidence: text mining, prediction, high-throughput screens or automatic expansion of pathway diagrams; not curated as such by hand
Identifier: P00395
Protein name: Cytochrome c oxidase subunit 1

Text-mined or predicted regulation:
TFAM (Transcription factor A, mitochondrial) induces transcription of MT-CO1 [ExTRI; PMID 16543724]